Siroheme biosynthesis in Cryptobacterium curtum DSM 15641

Class: Porphyrin-containing compound metabolism. Proteins placed by automatic annotation (unreviewed entries).

Sub-pathway: sirohydrochlorin from precorrin-2
Step 1 of 1: precorrin-2 dehydrogenase (EC 1.3.1.76). Genes: Ccur_12390 (C7MKX6)
  precorrin-2 + NAD(+) = sirohydrochlorin + NADH + 2 H(+) [RHEA:15613]
